Inositol phosphate metabolism - Xenorhabdus doucetiae
KEGG pathway xdo00562
Organism: Xenorhabdus doucetiae (Prokaryotes > Bacteria > Enterobacteria > Xenorhabdus)
The steps and any description are KEGG's general ones. This genome's genes are matched to them by orthology.
Class: Metabolism > Carbohydrate metabolism

## Reactions
  1D-myo-Inositol 3-phosphate => myo-Inositol. 1D-myo-Inositol 3-phosphate + H2O <=> myo-Inositol + Orthophosphate (R01187, EC 3.1.3.25). Catalysed by myo-inositol-1(or 4)-monophosphatase: suhB (XDD1_2790).
  1-Phosphatidyl-D-myo-inositol => Inositol 1-phosphate. 1-Phosphatidyl-D-myo-inositol + H2O <=> Inositol 1-phosphate + 1,2-Diacyl-sn-glycerol (R03332, EC 3.1.4.3). Catalysed by phospholipase C: plcN (XDD1_3773).
  Inositol 1-phosphate => myo-Inositol. Inositol 1-phosphate + H2O <=> myo-Inositol + Orthophosphate (R01185, EC 3.1.3.25). Catalysed by myo-inositol-1(or 4)-monophosphatase: suhB.
  myo-Inositol 4-phosphate => myo-Inositol. myo-Inositol 4-phosphate + H2O <=> myo-Inositol + Orthophosphate (R01186, EC 3.1.3.25). Catalysed by myo-inositol-1(or 4)-monophosphatase: suhB.
